7,8-dihydroneopterin triphosphate biosynthesis in Thiocapsa marina 5811

Class: Cofactor biosynthesis. Proteins placed by automatic annotation (unreviewed entries).

Sub-pathway: 7,8-dihydroneopterin triphosphate from GTP
Step 1 of 1: GTP cyclohydrolase I (EC 3.5.4.16). Genes: folE2 (ThimaDRAFT_0020, F9U519), folE (ThimaDRAFT_3448, F9UEU5)
  GTP + H2O = 7,8-dihydroneopterin 3'-triphosphate + formate + H(+) [RHEA:17473]
